A KEGG organism pathway
Organism: Alteromonas sp. Mac2 (Prokaryotes > Bacteria > other Gammaproteobacteria > Alteromonas)
The steps and any description are KEGG's general ones. This genome's genes are matched to them by orthology.

[Reaction sequence 1]
(1) Pyruvate + Thiamin diphosphate => 2-(alpha-Hydroxyethyl)thiamine diphosphate. Pyruvate + Thiamin diphosphate <=> 2-(alpha-Hydroxyethyl)thiamine diphosphate + CO2 (R00014, EC 1.2.4.1). Catalysed by pyruvate dehydrogenase E1 component: aceE (AV940_14945).
(2) 2-(alpha-Hydroxyethyl)thiamine diphosphate + Enzyme N6-(lipoyl)lysine <=> [Dihydrolipoyllysine-residue acetyltransferase] S-acetyldihydrolipoyllysine + Thiamin diphosphate (R03270, EC 1.2.4.1). Catalysed by pyruvate dehydrogenase E1 component: aceE.
(3) [Dihydrolipoyllysine-residue acetyltransferase] S-acetyldihydrolipoyllysine => Acetyl-CoA + Enzyme N6-(dihydrolipoyl)lysine. Acetyl-CoA + Enzyme N6-(dihydrolipoyl)lysine <=> CoA + [Dihydrolipoyllysine-residue acetyltransferase] S-acetyldihydrolipoyllysine (R02569, EC 2.3.1.12). Catalysed by pyruvate dehydrogenase E2 component (dihydrolipoyllysine-residue acetyltransferase): aceF (AV940_14940).
  Alternative to steps 1-3: Pyruvate => Acetyl-CoA. Pyruvate + CoA + NAD+ <=> Acetyl-CoA + CO2 + NADH + H+ (R00209, EC 1.2.1.104). Catalysed by pyruvate dehydrogenase E1 component: aceE; dihydrolipoyl dehydrogenase: AV940_14935; pyruvate dehydrogenase E2 component (dihydrolipoyllysine-residue acetyltransferase): aceF.
(4) Enzyme N6-(dihydrolipoyl)lysine <=> Enzyme N6-(lipoyl)lysine. Enzyme N6-(dihydrolipoyl)lysine + NAD+ <=> Enzyme N6-(lipoyl)lysine + NADH + H+ (R07618, EC 1.8.1.4). Catalysed by dihydrolipoyl dehydrogenase: AV940_14935.

[Reaction sequence 2]
(1) Octanoyl-[acp] => [Lipoyl-carrier protein E2]-N6-octanoyl-L-lysine. Octanoyl-[acp] + Lipoyl-carrier protein E2 <=> [Lipoyl-carrier protein E2]-N6-octanoyl-L-lysine + Acyl-carrier protein (R12427, EC 2.3.1.181). Catalysed by lipoyl(octanoyl) transferase: AV940_06460.
(2) [Lipoyl-carrier protein E2]-N6-octanoyl-L-lysine => Enzyme N6-(dihydrolipoyl)lysine. [Lipoyl-carrier protein E2]-N6-octanoyl-L-lysine + [Fe-S] cluster scaffold protein carrying a [4Fe-4S]2+ cluster + 2 S-Adenosyl-L-methionine + 2 Reduced [2Fe-2S] ferredoxin + 8 H+ <=> Enzyme N6-(dihydrolipoyl)lysine + [Fe-S] cluster scaffold protein + 2 Hydrogen sulfide + 4 Fe2+ + 2 L-Methionine + 2 5'-Deoxyadenosine + 2 Oxidized [2Fe-2S] ferredoxin (R12423, EC 2.8.1.8). Catalysed by lipoyl synthase: AV940_06465.
(3) From the substrate of step 1: Octanoyl-[acp] => [Glycine cleavage system H]-N6-octanoyl-L-lysine. Octanoyl-[acp] + Glycine cleavage system H <=> [Glycine cleavage system H]-N6-octanoyl-L-lysine + Acyl-carrier protein (R12428, EC 2.3.1.181). Catalysed by lipoyl(octanoyl) transferase: AV940_06460.
(4) [Glycine cleavage system H]-N6-octanoyl-L-lysine => Dihydrolipoylprotein. [Glycine cleavage system H]-N6-octanoyl-L-lysine + [Fe-S] cluster scaffold protein carrying a [4Fe-4S]2+ cluster + 2 S-Adenosyl-L-methionine + 2 Reduced [2Fe-2S] ferredoxin + 8 H+ <=> Dihydrolipoylprotein + [Fe-S] cluster scaffold protein + 2 Hydrogen sulfide + 4 Fe2+ + 2 L-Methionine + 2 5'-Deoxyadenosine + 2 Oxidized [2Fe-2S] ferredoxin (R12424, EC 2.8.1.8). Catalysed by lipoyl synthase: AV940_06465.

[Reaction sequence 3]
(1) Glycine + Lipoylprotein <=> [Protein]-S8-aminomethyldihydrolipoyllysine + CO2 (R03425, EC 1.4.4.2). Catalysed by glycine cleavage system P protein (glycine dehydrogenase): AV940_14750.
(2) [Protein]-S8-aminomethyldihydrolipoyllysine + Tetrahydrofolate <=> Dihydrolipoylprotein + 5,10-Methylenetetrahydrofolate + Ammonia (R04125, EC 2.1.2.10). Catalysed by glycine cleavage system T protein (aminomethyltransferase): gcvT (AV940_14760).
(3) Dihydrolipoylprotein <=> Lipoylprotein. Dihydrolipoylprotein + NAD+ <=> Lipoylprotein + NADH + H+ (R03815, EC 1.8.1.4). Catalysed by dihydrolipoyl dehydrogenase: AV940_14935.
(4) From the substrate of step 2: Glycine + Tetrahydrofolate => Ammonia + 5,10-Methylenetetrahydrofolate. Glycine + Tetrahydrofolate + NAD+ <=> 5,10-Methylenetetrahydrofolate + Ammonia + CO2 + NADH + H+ (R01221, EC 1.4.1.27). Catalysed by glycine cleavage system P protein (glycine dehydrogenase): AV940_14750; dihydrolipoyl dehydrogenase: AV940_14935; glycine cleavage system T protein (aminomethyltransferase): gcvT; glycine cleavage system H protein: AV940_14755.

[Further reactions]
  Links Enzyme N6-(dihydrolipoyl)lysine + 2-Methylpropanoyl-CoA and [Dihydrolipoyllysine-residue (2-methylpropanoyl)transferase] S-(2-methylpropanoyl)dihydrolipoyllysine. 2-Methylpropanoyl-CoA + Enzyme N6-(dihydrolipoyl)lysine <=> CoA + [Dihydrolipoyllysine-residue (2-methylpropanoyl)transferase] S-(2-methylpropanoyl)dihydrolipoyllysine (R02662, EC 2.3.1.168). Catalysed by 2-oxoisovalerate dehydrogenase E2 component (dihydrolipoyl transacylase): AV940_05115.
  Links Enzyme N6-(dihydrolipoyl)lysine + (S)-2-Methylbutanoyl-CoA and [Dihydrolipoyllysine-residue (2-methylpropanoyl)transferase] S-(2-methylbutanoyl)dihydrolipoyllysine. (S)-2-Methylbutanoyl-CoA + Enzyme N6-(dihydrolipoyl)lysine <=> CoA + [Dihydrolipoyllysine-residue (2-methylpropanoyl)transferase] S-(2-methylbutanoyl)dihydrolipoyllysine (R03174, EC 2.3.1.168). Catalysed by 2-oxoisovalerate dehydrogenase E2 component (dihydrolipoyl transacylase): AV940_05115.
  Links Enzyme N6-(dihydrolipoyl)lysine + 3-Methylbutanoyl-CoA and [Dihydrolipoyllysine-residue (2-methylpropanoyl)transferase] S-(3-methylbutanoyl)dihydrolipoyllysine. 3-Methylbutanoyl-CoA + Enzyme N6-(dihydrolipoyl)lysine <=> CoA + [Dihydrolipoyllysine-residue (2-methylpropanoyl)transferase] S-(3-methylbutanoyl)dihydrolipoyllysine (R04097, EC 2.3.1.168). Catalysed by 2-oxoisovalerate dehydrogenase E2 component (dihydrolipoyl transacylase): AV940_05115.
  2-Oxoglutarate + Thiamin diphosphate => 3-Carboxy-1-hydroxypropyl-ThPP. 2-Oxoglutarate + Thiamin diphosphate <=> 3-Carboxy-1-hydroxypropyl-ThPP + CO2 (R00621, EC 1.2.4.2). Catalysed by 2-oxoglutarate dehydrogenase E1 component: AV940_10395.
  3-Carboxy-1-hydroxypropyl-ThPP + Enzyme N6-(lipoyl)lysine <=> [Dihydrolipoyllysine-residue succinyltransferase] S-succinyldihydrolipoyllysine + Thiamin diphosphate (R03316, EC 1.2.4.2). Catalysed by 2-oxoglutarate dehydrogenase E1 component: AV940_10395.
  Links Thiamin diphosphate + 3-Methyl-2-oxobutanoic acid and 2-Methyl-1-hydroxypropyl-ThPP. 3-Methyl-2-oxobutanoic acid + Thiamin diphosphate <=> 2-Methyl-1-hydroxypropyl-ThPP + CO2 (R07599, EC 1.2.4.4). Catalysed by 2-oxoisovalerate dehydrogenase E1 component subunit alpha: AV940_05105; 2-oxoisovalerate dehydrogenase E1 component subunit beta: AV940_05110.
  Links 2-Methyl-1-hydroxypropyl-ThPP + Enzyme N6-(lipoyl)lysine and Thiamin diphosphate + [Dihydrolipoyllysine-residue (2-methylpropanoyl)transferase] S-(2-methylpropanoyl)dihydrolipoyllysine. 2-Methyl-1-hydroxypropyl-ThPP + Enzyme N6-(lipoyl)lysine <=> [Dihydrolipoyllysine-residue (2-methylpropanoyl)transferase] S-(2-methylpropanoyl)dihydrolipoyllysine + Thiamin diphosphate (R07600, EC 1.2.4.4). Catalysed by 2-oxoisovalerate dehydrogenase E1 component subunit alpha: AV940_05105; 2-oxoisovalerate dehydrogenase E1 component subunit beta: AV940_05110.
  Links Thiamin diphosphate + 4-Methyl-2-oxopentanoate and 3-Methyl-1-hydroxybutyl-ThPP. 4-Methyl-2-oxopentanoate + Thiamin diphosphate <=> 3-Methyl-1-hydroxybutyl-ThPP + CO2 (R07601, EC 1.2.4.4). Catalysed by 2-oxoisovalerate dehydrogenase E1 component subunit alpha: AV940_05105; 2-oxoisovalerate dehydrogenase E1 component subunit beta: AV940_05110.
  Links 3-Methyl-1-hydroxybutyl-ThPP + Enzyme N6-(lipoyl)lysine and Thiamin diphosphate + [Dihydrolipoyllysine-residue (2-methylpropanoyl)transferase] S-(3-methylbutanoyl)dihydrolipoyllysine. 3-Methyl-1-hydroxybutyl-ThPP + Enzyme N6-(lipoyl)lysine <=> [Dihydrolipoyllysine-residue (2-methylpropanoyl)transferase] S-(3-methylbutanoyl)dihydrolipoyllysine + Thiamin diphosphate (R07602, EC 1.2.4.4). Catalysed by 2-oxoisovalerate dehydrogenase E1 component subunit alpha: AV940_05105; 2-oxoisovalerate dehydrogenase E1 component subunit beta: AV940_05110.
  Links Thiamin diphosphate + (S)-3-Methyl-2-oxopentanoic acid and 2-Methyl-1-hydroxybutyl-ThPP. (S)-3-Methyl-2-oxopentanoic acid + Thiamin diphosphate <=> 2-Methyl-1-hydroxybutyl-ThPP + CO2 (R07603, EC 1.2.4.4). Catalysed by 2-oxoisovalerate dehydrogenase E1 component subunit alpha: AV940_05105; 2-oxoisovalerate dehydrogenase E1 component subunit beta: AV940_05110.
  Links 2-Methyl-1-hydroxybutyl-ThPP + Enzyme N6-(lipoyl)lysine and Thiamin diphosphate + [Dihydrolipoyllysine-residue (2-methylpropanoyl)transferase] S-(2-methylbutanoyl)dihydrolipoyllysine. 2-Methyl-1-hydroxybutyl-ThPP + Enzyme N6-(lipoyl)lysine <=> [Dihydrolipoyllysine-residue (2-methylpropanoyl)transferase] S-(2-methylbutanoyl)dihydrolipoyllysine + Thiamin diphosphate (R07604, EC 1.2.4.4). Catalysed by 2-oxoisovalerate dehydrogenase E1 component subunit alpha: AV940_05105; 2-oxoisovalerate dehydrogenase E1 component subunit beta: AV940_05110.
  [Dihydrolipoyllysine-residue succinyltransferase] S-glutaryldihydrolipoyllysine => Enzyme N6-(dihydrolipoyl)lysine + Glutaryl-CoA. Glutaryl-CoA + Enzyme N6-(dihydrolipoyl)lysine <=> CoA + [Dihydrolipoyllysine-residue succinyltransferase] S-glutaryldihydrolipoyllysine (R02571, EC 2.3.1.61). Catalysed by 2-oxoglutarate dehydrogenase E2 component (dihydrolipoamide succinyltransferase): AV940_10390.
  [Dihydrolipoyllysine-residue succinyltransferase] S-succinyldihydrolipoyllysine => Succinyl-CoA + Enzyme N6-(dihydrolipoyl)lysine. Succinyl-CoA + Enzyme N6-(dihydrolipoyl)lysine <=> CoA + [Dihydrolipoyllysine-residue succinyltransferase] S-succinyldihydrolipoyllysine (R02570, EC 2.3.1.61). Catalysed by 2-oxoglutarate dehydrogenase E2 component (dihydrolipoamide succinyltransferase): AV940_10390.

This pathway is Lipoic acid metabolism - Alteromonas sp. Mac2.
KEGG pathway alz00785
Class: Metabolism > Metabolism of cofactors and vitamins

[Modules complete in this genome]
  Glycine cleavage system (M00621)
  Pyruvate oxidation, pyruvate => acetyl-CoA (M00307)
  Lipoic acid biosynthesis, plants and bacteria, octanoyl-ACP => dihydrolipoyl-E2/H (M00881)
